Peroxisomal fatty acid beta-oxidation in Penicillium digitatum PHI26

Class: Lipid metabolism. Proteins placed by automatic annotation (unreviewed entries).

Member: acyl-CoA oxidase (EC 1.3.3.6). Genes: PDIG_85710 (K9F7D4)
  a 2,3-saturated acyl-CoA + O2 = a (2E)-enoyl-CoA + H2O2 [RHEA:38959]
